DNA replication in Streptomyces cacaoi

Class: Genetic information processing. Proteins placed by automatic annotation (unreviewed entries).

Member: ribonucleoside-diphosphate reductase (EC 1.17.4.1). Genes: SCA03_31580 (A0A4Y3R103), nrdB (SCA03_31590, A0A4Y3R1N9)
  a 2'-deoxyribonucleoside 5'-diphosphate + [thioredoxin]-disulfide + H2O = a ribonucleoside 5'-diphosphate + [thioredoxin]-dithiol [RHEA:23252]
